Organism: Fragaria vesca subsp. Vesca
Source: Fvesca_vescaCyc enzyme list, placed on PMN pathways by enzyme name (computationally predicted pathway/genome database)

Reactions in order:
1. an oxidized electron carrier + glycolate => a reduced two electron carrier + glyoxylate (EC 1.1.99.14)
   enzyme: glycolate dehydrogenase, encoded by FvH4_6g21120
2. acetyl-CoA + H2O + glyoxylate => H+ + (S)-malate + coenzyme A (EC 2.3.3.9)
   enzyme: malate synthase A, encoded by FvH4_5g07710

Genes (2): FvH4_6g21120, FvH4_5g07710

The pathway described above is: glycolate and glyoxylate degradation II

Identifier: GLYOXDEG-PWY
Synonyms: glyoxylate degradation
Pathway class: Glycolate Degradation
Evidence in the reference record: experimental

Summary (from the reference record of this pathway):
General background: Glycolate as an intermediate of the photorespiration pathway as well as glyoxylate an compound involved in the glyoxylate cycle are compounds that can branch off from those pathways. Both compounds are recycled as carbon and energy source in the glycolate and glyoxylate degradation (this pathway) which channels the metabolism towards the TCA cycle II (plants and fungi), the central component of carbohydrate metabolism. About the pathway: The two reactions of this pathway are embedded in other pathways as well (see photorespiration, glyoxylate cycle). The first step is catalyzed by glycolate dehydrogenase, the enzyme that oxidizes glycolate and forms glyoxylate. It has not been ruled out that the enzyme might be involved in other catalytic activities in vivo as well [PMID 14966218]. The second step is carried out by malate synthase, one of the key enzymes in the glyoxylate cycle. The enzyme has been identified in Arabidopsis and shown to be partially dispensable for lipid utilization and gluconeogenesis in Arabidopsis seedlings [PMID 15272001]. Usually the enzyme participates in storage lipid mobilization in germinating seeds and seedlings of higher plants by catalyzing the condensation of glyoxylate and acetyl coenzyme A to form malate [PMID 2914930].
